Pathway: Porphyrin metabolism - Terrisporobacter vanillatitrophus
KEGG pathway tvt00860
Organism: Terrisporobacter vanillatitrophus (Prokaryotes > Bacteria > Clostridia > Terrisporobacter)
Projected from a reference pathway through KEGG orthologs, so not all of it need apply to this organism.
Only part of this genome's gene assignments is listed here.
Class: Metabolism > Metabolism of cofactors and vitamins

[Cobalamin biosynthesis, anaerobic, uroporphyrinogen III => sirohydrochlorin => cobyrinate a,c-diamide (module M00924, partly present)]
1. Uroporphyrinogen III => Precorrin 2. 2 S-Adenosyl-L-methionine + Uroporphyrinogen III <=> 2 S-Adenosyl-L-homocysteine + Precorrin 2 (R03194, EC 2.1.1.107). Catalysed by uroporphyrinogen III methyltransferase / synthase: nasF (TVTCOM_06990).
2. Precorrin 2 => Sirohydrochlorin. Precorrin 2 + NAD+ <=> Sirohydrochlorin + NADH + H+ (R03947, EC 1.3.1.76). Catalysed by precorrin-2 dehydrogenase: sirC (TVTCOM_07020).
3. Sirohydrochlorin => Cobalt-sirohydrochlorin. Reaction R05807.
4. Cobalt-sirohydrochlorin => Cobalt-factor III. Cobalt-sirohydrochlorin + S-Adenosyl-L-methionine <=> Cobalt-factor III + S-Adenosyl-L-homocysteine (R05808, EC 2.1.1.151). Catalysed by precorrin-2/cobalt-factor-2 C20-methyltransferase: cbiL (TVTCOM_06970).
5. Cobalt-factor III => Cobalt-precorrin 4. S-Adenosyl-L-methionine + Cobalt-factor III + Reduced acceptor <=> S-Adenosyl-L-homocysteine + Cobalt-precorrin 4 + Acceptor (R11580, EC 2.1.1.272). Catalysed by precorrin-3B C17-methyltransferase / cobalt-factor III methyltransferase: cbiH (TVTCOM_06940).
6. Cobalt-precorrin 4 => Cobalt-precorrin 5A. Cobalt-precorrin 4 + S-Adenosyl-L-methionine <=> Cobalt-precorrin 5A + S-Adenosyl-L-homocysteine (R05810, EC 2.1.1.271). Catalysed by precorrin-4/cobalt-precorrin-4 C11-methyltransferase: cbiF (TVTCOM_06920).
7. Cobalt-precorrin 5A => Cobalt-precorrin 5B. Cobalt-precorrin 5A + H2O <=> Cobalt-precorrin 5B + Acetaldehyde (R07772, EC 3.7.1.12). Catalysed by cobalt-precorrin 5A hydrolase: cbiG (TVTCOM_06930).
8. Cobalt-precorrin 5B => Cobalt-precorrin 6. Cobalt-precorrin 5B + S-Adenosyl-L-methionine <=> Cobalt-precorrin 6 + S-Adenosyl-L-homocysteine (R07773, EC 2.1.1.195). Catalysed by cobalt-precorrin-5B (C1)-methyltransferase: cbiD (TVTCOM_06890).
9. Cobalt-precorrin 6 => Cobalt-dihydro-precorrin 6. Cobalt-precorrin 6 + NADH + H+ <=> Cobalt-dihydro-precorrin 6 + NAD+ (R05812, EC 1.3.1.106). Catalysed by precorrin-6A/cobalt-precorrin-6A reductase: cbiJ (TVTCOM_06950).
10. Cobalt-dihydro-precorrin 6 => Cobalt-precorrin 7. Reaction R07774.
11. Cobalt-precorrin 7 => Cobalt-precorrin 8. Cobalt-precorrin 7 + S-Adenosyl-L-methionine <=> Cobalt-precorrin 8 + S-Adenosyl-L-homocysteine (R07775, EC 2.1.1.289). Catalysed by cobalt-precorrin-7 (C5)-methyltransferase: cbiE (TVTCOM_06900).
12. Cobalt-precorrin 8 <=> Cobyrinate (R05814, EC 5.4.99.60). Catalysed by precorrin-8X/cobalt-precorrin-8 methylmutase: cbiC (TVTCOM_06880).
13. Cobyrinate => Cob(II)yrinate a,c diamide. Cobyrinate + 2 L-Glutamine + 2 ATP + 2 H2O <=> Cob(II)yrinate a,c diamide + 2 L-Glutamate + 2 ADP + 2 Orthophosphate (R05815, EC 6.3.5.11). Catalysed by cobyrinic acid a,c-diamide synthase: cbiA (TVTCOM_06840).

[Cobalamin biosynthesis, cobyrinate a,c-diamide => cobalamin (module M00122, partly present)]
1. Cob(II)yrinate a,c diamide => Adenosyl cobyrinate a,c diamide. Reaction R12184.
2. Adenosyl cobyrinate a,c diamide => Adenosyl cobyrinate hexaamide. Adenosyl cobyrinate a,c diamide + 4 L-Glutamine + 4 ATP + 4 H2O <=> Adenosyl cobyrinate hexaamide + 4 L-Glutamate + 4 Orthophosphate + 4 ADP (R05225, EC 6.3.5.10). Catalysed by adenosylcobyric acid synthase: cobQ (TVTCOM_06830).
3. Adenosyl cobyrinate hexaamide => Adenosyl cobinamide. ATP + Adenosyl cobyrinate hexaamide + (R)-1-Aminopropan-2-ol <=> ADP + Orthophosphate + Adenosyl cobinamide (R07302, EC 6.3.1.10). Catalysed by adenosylcobinamide-phosphate synthase: cobD_1 (TVTCOM_06850).
4. Adenosyl cobinamide => Adenosyl cobinamide phosphate. Adenosyl cobinamide + ATP <=> Adenosyl cobinamide phosphate + ADP (R05221, EC 2.7.1.156). Catalysed by adenosylcobinamide kinase / adenosylcobinamide-phosphate guanylyltransferase: cobU (TVTCOM_02610). Alternatively: Adenosyl cobinamide + GTP <=> Adenosyl cobinamide phosphate + GDP (R06558, EC 2.7.1.156). Catalysed by adenosylcobinamide kinase / adenosylcobinamide-phosphate guanylyltransferase: cobU.
Alternative to steps 3-4: Adenosyl cobyrinate hexaamide => Adenosyl cobinamide phosphate. Adenosyl cobyrinate hexaamide + D-1-Aminopropan-2-ol O-phosphate + ATP <=> Adenosyl cobinamide phosphate + ADP + Orthophosphate (R06529, EC 6.3.1.10). Catalysed by adenosylcobinamide-phosphate synthase: cobD_1.
5. Adenosyl cobinamide phosphate => Adenosine-GDP-cobinamide. Adenosyl cobinamide phosphate + GTP <=> Adenosine-GDP-cobinamide + Diphosphate (R05222, EC 2.7.7.62). Catalysed by adenosylcobinamide kinase / adenosylcobinamide-phosphate guanylyltransferase: cobU.
6. New starting compound: Dimethylbenzimidazole => N1-(5-Phospho-alpha-D-ribosyl)-5,6-dimethylbenzimidazole. Nicotinate D-ribonucleotide + Dimethylbenzimidazole <=> Nicotinate + N1-(5-Phospho-alpha-D-ribosyl)-5,6-dimethylbenzimidazole + H+ (R04148, EC 2.4.2.21). Catalysed by nicotinate-nucleotide--dimethylbenzimidazole phosphoribosyltransferase: cobT (TVTCOM_02600).
7. N1-(5-Phospho-alpha-D-ribosyl)-5,6-dimethylbenzimidazole => alpha-Ribazole. N1-(5-Phospho-alpha-D-ribosyl)-5,6-dimethylbenzimidazole + H2O <=> alpha-Ribazole + Orthophosphate (R04594, EC 3.1.3.73). Catalysed by alpha-ribazole phosphatase: pspA_1 (TVTCOM_02630).
8. Adenosine-GDP-cobinamide + alpha-Ribazole => Cobamide coenzyme. Cobamide coenzyme + GMP <=> Adenosine-GDP-cobinamide + alpha-Ribazole (R05223, EC 2.7.8.26). Catalysed by adenosylcobinamide-GDP ribazoletransferase: cobS (TVTCOM_02620).

[Cobalamin biosynthesis, aerobic, uroporphyrinogen III => precorrin 2 => cobyrinate a,c-diamide (module M00925, partly present)]
1. Uroporphyrinogen III => Precorrin 2. Reaction R03194 (nasF), as in step 1 of module M00924.
2. Precorrin 2 => Precorrin 3A. S-Adenosyl-L-methionine + Precorrin 2 <=> S-Adenosyl-L-homocysteine + Precorrin 3A + H+ (R03948, EC 2.1.1.130). Catalysed by precorrin-2/cobalt-factor-2 C20-methyltransferase: cbiL.
3. Precorrin 3A => Precorrin 3B. Reaction R05217.
4. Precorrin 3B => Precorrin 4. S-Adenosyl-L-methionine + Precorrin 3B <=> S-Adenosyl-L-homocysteine + Precorrin 4 (R05180, EC 2.1.1.131). Catalysed by precorrin-3B C17-methyltransferase / cobalt-factor III methyltransferase: cbiH.
5. Precorrin 4 => Precorrin 5. S-Adenosyl-L-methionine + Precorrin 4 <=> S-Adenosyl-L-homocysteine + Precorrin 5 (R05181, EC 2.1.1.133). Catalysed by precorrin-4/cobalt-precorrin-4 C11-methyltransferase: cbiF.
6. Precorrin 5 => Precorrin 6X. Reaction R05219.
7. Precorrin 6X => Precorrin 6Y. Precorrin 6Y + NADP+ <=> Precorrin 6X + NADPH + H+ (R05150, EC 1.3.1.54). Catalysed by precorrin-6A/cobalt-precorrin-6A reductase: cbiJ.
8. Precorrin 6Y => Precorrin 8X. Reaction R05149.
9. Precorrin 8X <=> Hydrogenobyrinate (R05177, EC 5.4.99.61). Catalysed by precorrin-8X/cobalt-precorrin-8 methylmutase: cbiC.
10. Hydrogenobyrinate => Hydrogenobyrinate a,c diamide. Hydrogenobyrinate + 2 L-Glutamine + 2 ATP + 2 H2O <=> Hydrogenobyrinate a,c diamide + 2 Orthophosphate + 2 L-Glutamate + 2 ADP (R05224, EC 6.3.5.9). Catalysed by cobyrinic acid a,c-diamide synthase: cbiA.
11. Hydrogenobyrinate a,c diamide => Cob(II)yrinate a,c diamide. Reaction R05227.

[Siroheme biosynthesis, glutamyl-tRNA => siroheme (module M00846, partly present)]
1. L-Glutamyl-tRNA(Glu) => (S)-4-Amino-5-oxopentanoate. L-Glutamyl-tRNA(Glu) + NADPH + H+ <=> (S)-4-Amino-5-oxopentanoate + tRNA(Glu) + NADP+ (R04109, EC 1.2.1.70). Catalysed by glutamyl-tRNA reductase: hemA (TVTCOM_06810).
2. (S)-4-Amino-5-oxopentanoate => 5-Aminolevulinate. Reaction R02272.
3. 5-Aminolevulinate => Porphobilinogen. 2 5-Aminolevulinate <=> Porphobilinogen + 2 H2O (R00036, EC 4.2.1.24). Catalysed by porphobilinogen synthase: hemB (TVTCOM_07000).
4. Porphobilinogen => Hydroxymethylbilane. 4 Porphobilinogen + H2O <=> Hydroxymethylbilane + 4 Ammonia (R00084, EC 2.5.1.61). Catalysed by hydroxymethylbilane synthase: hemC (TVTCOM_06980).
5. Hydroxymethylbilane => Uroporphyrinogen III. Hydroxymethylbilane <=> Uroporphyrinogen III + H2O (R03165, EC 4.2.1.75). Catalysed by uroporphyrinogen III methyltransferase / synthase: nasF.
6. Uroporphyrinogen III => Precorrin 2. Reaction R03194 (nasF), as in step 1 of module M00924.
7. Precorrin 2 => Sirohydrochlorin. Reaction R03947 (sirC), as in step 2 of module M00924.
8. Sirohydrochlorin => Siroheme. Reaction R02864.

[Further reactions]
Uroporphyrinogen III => Coproporphyrinogen III. Uroporphyrinogen III <=> Coproporphyrinogen III + 4 CO2 (R03197, EC 4.1.1.37). Catalysed by uroporphyrinogen decarboxylase: hemE_2 (TVTCOM_16370), hemE_3 (TVTCOM_17400).
Uroporphyrinogen I => Coproporphyrinogen I. Uroporphyrinogen I <=> Coproporphyrinogen I + 4 CO2 (R04972, EC 4.1.1.37). Catalysed by uroporphyrinogen decarboxylase: hemE_2, hemE_3.
L-Threonine => L-Threonine O-3-phosphate. L-Threonine + ATP <=> L-Threonine O-3-phosphate + ADP (R06531, EC 2.7.1.177). Catalysed by L-threonine kinase: pduX (TVTCOM_06870).
L-Threonine O-3-phosphate => D-1-Aminopropan-2-ol O-phosphate. L-Threonine O-3-phosphate <=> D-1-Aminopropan-2-ol O-phosphate + CO2 (R06530, EC 4.1.1.81). Catalysed by threonine-phosphate decarboxylase: cobD_2 (TVTCOM_06860), cobD_3 (TVTCOM_10750).
